A KEGG organism pathway
Organism: Leifsonia xyli subsp. xyli CTCB07 (Prokaryotes > Bacteria > Actinomycetota > Leifsonia)
Derived from the reference map by orthology, which does not show that the pathway is active here.

Reaction sequence 1 (genes listed for only part of it)
Step 1: CO2 + D-Ribulose 1,5-bisphosphate => 3-Phospho-D-glycerate. Reaction R00024. No gene is listed for this step.
Step 2: 3-Phospho-D-glycerate => 3-Phospho-D-glyceroyl phosphate. ATP + 3-Phospho-D-glycerate <=> ADP + 3-Phospho-D-glyceroyl phosphate (R01512, EC 2.7.2.3). Catalysed by phosphoglycerate kinase: Lxx11530.
Step 3: 3-Phospho-D-glyceroyl phosphate => D-Glyceraldehyde 3-phosphate. D-Glyceraldehyde 3-phosphate + Orthophosphate + NAD+ <=> 3-Phospho-D-glyceroyl phosphate + NADH + H+ (R01061, EC 1.2.1.12). Catalysed by glyceraldehyde 3-phosphate dehydrogenase (phosphorylating): gap (Lxx11520).
Step 4: D-Glyceraldehyde 3-phosphate <=> Glycerone phosphate (R01015, EC 5.3.1.1). Catalysed by triosephosphate isomerase (TIM): tpiA (Lxx11540).
Step 5: D-Glyceraldehyde 3-phosphate + Glycerone phosphate => D-Fructose 1,6-bisphosphate. D-Fructose 1,6-bisphosphate <=> Glycerone phosphate + D-Glyceraldehyde 3-phosphate (R01068, EC 4.1.2.13). Catalysed by fructose-bisphosphate aldolase, class II: fba (Lxx16680), agaY (Lxx19340).
Step 6: D-Fructose 1,6-bisphosphate => D-Fructose 6-phosphate. D-Fructose 1,6-bisphosphate + H2O <=> D-Fructose 6-phosphate + Orthophosphate (R00762, EC 3.1.3.11). Catalysed by fructose-1,6-bisphosphatase II: Lxx16670.
Step 7: D-Fructose 6-phosphate + D-Glyceraldehyde 3-phosphate <=> D-Erythrose 4-phosphate + D-Xylulose 5-phosphate (R01067, EC 2.2.1.1). Catalysed by transketolase: tktA1 (Lxx11620).
Step 8: D-Erythrose 4-phosphate + Glycerone phosphate => Sedoheptulose 1,7-bisphosphate. Sedoheptulose 1,7-bisphosphate <=> Glycerone phosphate + D-Erythrose 4-phosphate (R01829, EC 4.1.2.13). Catalysed by fructose-bisphosphate aldolase, class II: fba, agaY.
Step 9: From the product of step 7: D-Erythrose 4-phosphate + D-Fructose 6-phosphate => Sedoheptulose 7-phosphate + D-Glyceraldehyde 3-phosphate. Sedoheptulose 7-phosphate + D-Glyceraldehyde 3-phosphate <=> D-Erythrose 4-phosphate + D-Fructose 6-phosphate (R08575, EC 2.2.1.2). Catalysed by transaldolase: tal2 (Lxx11610).
Step 10: From the product of step 8: Sedoheptulose 1,7-bisphosphate => Sedoheptulose 7-phosphate. Reaction R01845. No gene is listed for this step.
Step 11: Sedoheptulose 7-phosphate + D-Glyceraldehyde 3-phosphate <=> D-Ribose 5-phosphate + D-Xylulose 5-phosphate (R01641, EC 2.2.1.1). Catalysed by transketolase: tktA1.
Step 12: D-Ribose 5-phosphate <=> D-Ribulose 5-phosphate (R01056, EC 5.3.1.6). Catalysed by ribose 5-phosphate isomerase B: rpiB (Lxx08770).
Step 13: From the product of step 11: D-Xylulose 5-phosphate => D-Ribulose 5-phosphate. D-Ribulose 5-phosphate <=> D-Xylulose 5-phosphate (R01529, EC 5.1.3.1). Catalysed by ribulose-phosphate 3-epimerase: Lxx11200.
Step 14: D-Ribulose 5-phosphate => D-Ribulose 1,5-bisphosphate. Reaction R01523. No gene is listed for this step.

Name of this pathway: Carbon fixation in photosynthetic organisms - Leifsonia xyli subsp. xyli CTCB07
KEGG pathway lxx00710
Class: Metabolism > Energy metabolism
